GDP-L-fucose biosynthesis via de novo pathway in Loktanella atrilutea

Class: Nucleotide-sugar biosynthesis. Proteins placed by automatic annotation (unreviewed entries).

Sub-pathway: GDP-L-fucose from GDP-alpha-D-mannose
Step 2 of 2: GDP-L-fucose synthase (EC 1.1.1.271). Genes: fcl (SAMN05444339_11320, A0A1M5EJV6)
  GDP-beta-L-fucose + NADP(+) = GDP-4-dehydro-alpha-D-rhamnose + NADPH + H(+) [RHEA:18885]
